MapMan bin: Amino acid metabolism > degradation > branched-chain amino acid > branched-chain alpha-keto acid dehydrogenase complex > E1 2-oxoisovalerate dehydrogenase subcomplex > subunit alpha
Species: Tarenaya hassleriana
Database: MapMan bin assignment (PLAZA 5.0)
Identifier: 4.2.7.2.1.1
Parent bin: Amino acid metabolism > degradation > branched-chain amino acid > branched-chain alpha-keto acid dehydrogenase complex > E1 2-oxoisovalerate dehydrogenase subcomplex

Genes assigned to this bin (2):
- THA.LOC104812058
- THA.LOC104818428
